A KEGG organism pathway
Organism: Canis lupus familiaris (dog) (Eukaryotes > Animals > Mammals > Carnivora)
Genes are placed on KEGG's reference pathway by orthology. The organism may not use every step.

## Interactions and regulation (reference wiring, genes placed by orthology)
F11R/JAM3/IGSF5 binds TJP1.
ADAM17 activates HBEGF.
HBEGF activates EGFR.
CXCL8 activates CXCR1/CXCR2.
CXCR1/CXCR2 acts indirectly on ADAM10.
ADAM10 activates HBEGF.
CSK inhibits SRC/LYN.
PAK1 activates MAP3K14.
PAK1 acts indirectly on MAP2K4 (phosphorylation).
MAP3K14 activates the complex of CHUK + IKBKB by phosphorylation.
MAP2K4 activates MAPK9/MAPK8/MAPK10 by phosphorylation.
MAPK9/MAPK8/MAPK10 activates JUN.
JUN induces expression of CXCL8 and 119874472 [CXCL1_2_3]/119876918 [CXCL1_2_3].
CHUK phosphorylates NFKBIA.
NFKBIA dissociates from NFKB1/RELA.
NFKB1/RELA induces expression of CCL5, 119874472 [CXCL1_2_3]/119876918 [CXCL1_2_3] and CXCL8.
IKBKB phosphorylates NFKBIA.
MAPK14 group (MAPK14, MAPK11, MAPK12, MAPK13) induces expression of CXCL8 and 119874472 [CXCL1_2_3]/119876918 [CXCL1_2_3].
PTPRZ1 acts indirectly on GIT1 (phosphorylation).
NOD1 acts indirectly on NFKB1/RELA.
ATP6V1H group (ATP6V1H, ATP6V1A, ATP6V0D2, ATP6V0D1, ATP6V1B1, ATP6V1B2, ATP6V1C1, ATP6V1C2, ATP6V1D, ATP6V1E1, ATP6V1E2, ATP6V1F, ATP6V1G2, ATP6V1G3, ATP6V1G1, ATP6V0E1, ATP6V0E2, ATP6V0A4, TCIRG1, ATP6V0A2, ATP6V0A1, ATP6V0C, ATP6V0B, 111090910 [ATPeV1G], 481939 [ATPeV1G], 102152234 [ATPeV0E]) is linked to H+ (relation type not given).

## Genes
PLCG1 (485874): 1-phosphatidylinositol 4,5-bisphosphate phosphodiesterase gamma-1 isoform X1 [K01116; EC 3.1.4.11]
ATP6V1H (486953): V-type proton ATPase subunit H isoform X2 [K02144]
ATP6V1A (487981): V-type proton ATPase catalytic subunit A [K02145; EC 7.1.2.2]
ATP6V0D2 (477929): V-type proton ATPase subunit d 2 [K02146]
ATP6V0D1 (479685): V-type proton ATPase subunit d 1 [K02146]
ATP6V1B1 (474628): V-type proton ATPase subunit B, kidney isoform isoform X1 [K02147]
ATP6V1B2 (486137): V-type proton ATPase subunit B, brain isoform [K02147]
ATP6V1C1 (475061): V-type proton ATPase subunit C 1 isoform X1 [K02148]
ATP6V1C2 (475667): V-type proton ATPase subunit C 2 isoform X6 [K02148]
ATP6V1D (480360): V-type proton ATPase subunit D [K02149]
ATP6V1E1 (477740): V-type proton ATPase subunit E 1 [K02150]
ATP6V1E2 (481359): V-type proton ATPase subunit E 2 [K02150]
ATP6V1F (475199): V-type proton ATPase subunit F [K02151]
111090910: V-type H+-transporting ATPase subunit G [K02152]
ATP6V1G2 (474840): V-type proton ATPase subunit G 1 [K02152]
481939: V-type H+-transporting ATPase subunit G [K02152]
ATP6V1G3 (490256): V-type proton ATPase subunit G 3 [K02152]
ATP6V1G1 (612591): V-type proton ATPase subunit G 1 [K02152]
102152234: V-type H+-transporting ATPase subunit e [K02153]
ATP6V0E1 (403729): V-type proton ATPase subunit e 1 [K02153]
ATP6V0E2 (482789): V-type proton ATPase subunit e 2 [K02153]
ATP6V0A4 (482779): V-type proton ATPase 116 kDa subunit a [K02154]
TCIRG1 (483691): V-type proton ATPase 116 kDa subunit a3 [K02154]
ATP6V0A2 (486245): V-type proton ATPase 116 kDa subunit a2 isoform X2 [K02154]
ATP6V0A1 (607705): V-type proton ATPase 116 kDa subunit a1 isoform X1 [K02154]
ATP6V0C (479877): V-type proton ATPase 16 kDa proteolipid subunit [K02155]
CASP3 (403567): caspase-3 isoform X2 [K02187; EC 3.4.22.56]
NFKB1 (442859): nuclear factor NF-kappa-B p105 subunit [K02580]
ATP6V0B (482528): V-type proton ATPase 21 kDa proteolipid subunit isoform X2 [K03661]
CXCR1 (478906): C-X-C chemokine receptor type 2 [K04175]
EGFR (404306): epidermal growth factor receptor isoform X1 [K04361; EC 2.7.10.1]
RAC1 (403955): ras-related C3 botulinum toxin substrate 1 precursor [K04392]
CDC42 (119863888): cell division control protein 42 homolog isoform X1 [K04393]
119866928: cell division control protein 42 homolog [K04393]
CDC42 (403934): cell division cycle 42 (GTP binding protein, 25kDa) [K04393]
PAK1 (607885): serine/threonine-protein kinase PAK 1 [K04409; EC 2.7.11.1]
MAP2K4 (489508): dual specificity mitogen-activated protein kinase kinase 4 isoform X1 [K04430; EC 2.7.12.2]
MAPK9 (474652): mitogen-activated protein kinase 9 isoform X4 [K04440; EC 2.7.11.24]
MAPK8 (477746): mitogen-activated protein kinase 8 isoform X1 [K04440; EC 2.7.11.24]
MAPK10 (478464): mitogen-activated protein kinase 10 isoform X1 [K04440; EC 2.7.11.24]
MAPK14 (403856): mitogen-activated protein kinase 14 [K04441; EC 2.7.11.24]
MAPK11 (607019): mitogen-activated protein kinase 11 isoform X2 [K04441; EC 2.7.11.24]
MAPK12 (607023): mitogen-activated protein kinase 12 isoform X1 [K04441; EC 2.7.11.24]
MAPK13 (612821): mitogen-activated protein kinase 13 [K04441; EC 2.7.11.24]
JUN (609429): transcription factor AP-1 [K04448]
MAP3K14 (490926): mitogen-activated protein kinase kinase kinase 14 [K04466; EC 2.7.11.25]
CHUK (477796): inhibitor of nuclear factor kappa-B kinase subunit alpha isoform X3 [K04467; EC 2.7.11.10]
NFKBIA (480291): NF-kappa-B inhibitor alpha [K04734]
RELA (483729): transcription factor p65 isoform X2 [K04735]
CXCR2 (478905): C-X-C chemokine receptor type 2 [K05050]
MET (403438): hepatocyte growth factor receptor precursor [K05099; EC 2.7.10.1]
119874472: growth-regulated protein homolog gamma-like isoform X4 [K05505]
119876918: growth-regulated protein homolog gamma-like isoform X3 [K05505]
TJP1 (403752): tight junction protein 1 (zona occludens 1) [K05701]
SRC (485864): proto-oncogene tyrosine-protein kinase Src isoform X1 [K05704; EC 2.7.10.2]
CSK (487649): tyrosine-protein kinase CSK [K05728; EC 2.7.10.4]
GIT1 (491180): G protein-coupled receptor kinase interacting ArfGAP 1 [K05737]
LYN (477886): tyrosine-protein kinase Lyn isoform X2 [K05854; EC 2.7.10.2]
PLCG2 (489692): 1-phosphatidylinositol 4,5-bisphosphate phosphodiesterase gamma-2 [K05859; EC 3.1.4.11]
ADAM17 (475662): disintegrin and metalloproteinase domain-containing protein 17 isoform 1 precursor [K06059; EC 3.4.24.86]
F11R (478974): junctional adhesion molecule A [K06089]
ADAM10 (478321): disintegrin and metalloproteinase domain-containing protein 10 [K06704; EC 3.4.24.81]
JAM3 (489271): junctional adhesion molecule C [K06785]
IGSF5 (610716): junctional adhesion molecule 4 [K06786]
IKBKB (482839): inhibitor of nuclear factor kappa-B kinase subunit beta isoform X1 [K07209; EC 2.7.11.10]
100683481: tyrosine-protein phosphatase non-receptor type 11-like isoform X1 [K07293; EC 3.1.3.48]
PTPN11 (477488): tyrosine-protein phosphatase non-receptor type 11 isoform X1 [K07293; EC 3.1.3.48]
PTPRZ1 (482428): receptor-type tyrosine-protein phosphatase zeta isoform X5 [K08114; EC 3.1.3.48]
HBEGF (607007): proheparin-binding EGF-like growth factor isoform X1 [K08523]
NOD1 (482382): nucleotide-binding oligomerization domain-containing protein 1 isoform X1 [K08727]
CXCL8 (403850): interleukin-8 precursor [K10030]
CCL5 (403522): C-C motif chemokine 5 precursor [K12499]

The pathway described above: Epithelial cell signaling in Helicobacter pylori infection - Canis lupus familiaris (dog)
KEGG pathway cfa05120
Class: Human Diseases > Infectious disease: bacterial

Two major virulence factors of H. pylori are the vacuolating cytotoxin (VacA) and the cag type-IV secretion system (T4SS) and its translocated effector protein, cytotoxin-associated antigen A (CagA). VacA binds to lipid rafts and glycosylphosphatidylinositol-anchored proteins (GPI-APs) of the target cell membrane. After insertion into the plasma membrane, VacA channels are endocytosed and eventually reach late endosomal compartments, increasing their permeability to anions with enhancement of the electrogenic vacuolar ATPase (v-ATPase) proton pump. In the presence of weak bases, osmotically active acidotropic ions will accumulate in the endosomes. This leads to water influx and vesicle swelling, an essential step in vacuole formation. In addition, it is reported that the VacA cleavage product binds to the tyrosine phosphatase receptor zeta (Ptprz) on epithelial cells and the induced signaling leads to the phosphorylation of the G protein-coupled receptor kinase-interactor 1 (Git1) and induces ulcerogenesis in mice. The other virulence factor cag T4SS mediates the translocation of the effector protein CagA, which is subsequently phosphorylated by a Src kinase. Phosphorylated CagA interacts with the protein tyrosine phosphatase SHP-2, thus stimulating its phosphatase activity. Activated SHP-2 is able to induce MAPK signalling through Ras/Raf-dependent and -independent mechanisms. Deregulation of this pathway by CagA may lead to abnormal proliferation and movement of gastric epithelial cells.
